# Nucleotide metabolism > pyrimidines > de novo biosynthesis > carbamoyl phosphate synthetase heterodimer > large subunit CarB

Organism: Marchantia polymorpha
Source: MapMan bin assignment (MapMan store resource 538)

Genes assigned to this bin (1):
- mapoly0126s0034

Identifier: 6.2.1.1.1
Parent bin: Nucleotide metabolism > pyrimidines > de novo biosynthesis > carbamoyl phosphate synthetase heterodimer
